Psmb5
Organism: Mus musculus (translated from human by orthology)
Evidence: text mining, prediction, high-throughput screens or automatic expansion of pathway diagrams; not curated as such by hand
Identifier: O55234
Protein name: Proteasome subunit beta type-5

Text-mined or predicted regulation:
1. Nfe2l2 (Nuclear factor erythroid 2-related factor 2) induces transcription of Psmb5 [ExTRI; PMID 22308036]
2. Transcription factors without a cited paper, each regulates transcription of Psmb5: Cebpa, Hnf4a [PAZAR, DoRothEA confidence D]; Cebpb, Hsf1, Nr3c1, Yy1 [ENCODE-proximal]; Myc [RegNetwork, TRED, DoRothEA confidence D]; Znf263 [ENCODE-proximal, PAZAR, DoRothEA confidence D]